Pathway: Ribosome biogenesis in eukaryotes - Aeromonas salmonicida subsp. salmonicida A449
KEGG pathway asa03008
Organism: Aeromonas salmonicida subsp. salmonicida A449 (Prokaryotes > Bacteria > other Gammaproteobacteria > Aeromonas)
Derived from the reference map by orthology, which does not show that the pathway is active here.
Class: Genetic Information Processing > Translation

Ribosomes are the cellular factories responsible for making proteins. In eukaryotes, ribosome biogenesis involves the production and correct assembly of four rRNAs and about 80 ribosomal proteins. It requires hundreds of factors not present in the mature particle. In the absence of these proteins, ribosome biogenesis is stalled and cell growth is terminated even under optimal growth conditions. The primary pre-rRNA transcript is assembled into the 90S pre-ribosome, which contains both 40S and 60S assembly factors. Within this complex, the pre-rRNA is cleaved. pre-60S ribosomes are subjected to several sequential processing steps in the nucleoplasm involving numerous assembly intermediates before it is exported to the cytoplasm and matured into the 60S ribosomal subunit. The pre-40S ribosome is matured to the small ribosomal subunit in the cytoplasm by cleavage.

Genes
* rnc (ASA_3486): ribonuclease III [K03685; EC 3.1.26.3]
* orn (ASA_0858): oligoribonuclease [K13288; EC 3.1.-.-]
* ASA_2194: serine/threonine protein kinase, RI01 family [K07178; EC 2.7.11.1]
